Organism: Cucumis melo

Inferred computationally, by protein orthology, from the curated rice pathway; names of forms and residue numbers follow that pathway's proteins.

Steps (the source gives no order):

Reaction 1: Translocation of FDML1:FDML2 heterodimer
Equation: FDML1:FDML2 heterodimer => FDML1:FDML2 heterodimer
Takes place in: cytosol
Where:
  FDML1:FDML2 heterodimer = complex of Homologues of FDML1, Ghost homologue of FDML2
  Homologues of FDML1 = any of LOC103497155, LOC103500220

Reaction 2: Translocation of Hd3a:14-3-3 protein heterotetramer
Equation: Hd3a:GF14C heterotetramer => Hd3a:GF14C heterotetramer
Takes place in: cytosol
Where:
  Hd3a:GF14C heterotetramer = complex of 2 LOC103495723, 2 Ghost homologue of Hd3a

Genes (3): LOC103495723, LOC103497155, LOC103500220

These steps make up the pathway: Flower development
Plant Reactome R-CML-9609102; GO: flower development (GO:0009908)

Part of: Reproductive structure development